Adenosylcobalamin biosynthesis in Motilibacter rhizosphaerae

Class: Cofactor biosynthesis. Proteins placed by automatic annotation (unreviewed entries).

Sub-pathway: cob(II)yrinate a,c-diamide from precorrin-2 (aerobic route)
Step 9 of 10: hydrogenobyrinic acid a,c-diamide synthase (glutamine-hydrolyzing) (EC 6.3.5.9). Genes: cobB (EV189_1621, A0A4Q7NS63)
  hydrogenobyrinate + 2 L-glutamine + 2 ATP + 2 H2O = hydrogenobyrinate a,c-diamide + 2 L-glutamate + 2 ADP + 2 phosphate + 2 H(+) [RHEA:12544]

Sub-pathway: cob(II)yrinate a,c-diamide from sirohydrochlorin (anaerobic route)
Step 6 of 10: cobalt-precorrin-5B (C(1))-methyltransferase (EC 2.1.1.195). Genes: cbiD (EV189_1618, A0A4Q7NTV7)
  Co-precorrin-5B + S-adenosyl-L-methionine = Co-precorrin-6A + S-adenosyl-L-homocysteine [RHEA:26285]

Sub-pathway: adenosylcobalamin from cob(II)yrinate a,c-diamide
Step 2 of 7: corrinoid adenosyltransferase (EC 2.5.1.17). Genes: EV189_2519 (A0A4V2F4C2)
  2 cob(II)yrinate a,c diamide + reduced [electron-transfer flavoprotein] + 2 ATP = 2 adenosylcob(III)yrinate a,c-diamide + 2 triphosphate + oxidized [electron-transfer flavoprotein] + 3 H(+) [RHEA:11528]
  2 cob(II)alamin + reduced [electron-transfer flavoprotein] + 2 ATP = 2 adenosylcob(III)alamin + 2 triphosphate + oxidized [electron-transfer flavoprotein] + 3 H(+) [RHEA:28671]
Step 5 of 7: adenosylcobinamide-phosphate guanylyltransferase (EC 2.7.7.62); adenosylcobinamide kinase (EC 2.7.1.156). Genes: EV189_1344 (A0A4Q7NR98)
  adenosylcob(III)inamide phosphate + GTP + H(+) = adenosylcob(III)inamide-GDP + diphosphate [RHEA:22712]
  adenosylcob(III)inamide + ATP = adenosylcob(III)inamide phosphate + ADP + H(+) [RHEA:15769]
  adenosylcob(III)inamide + GTP = adenosylcob(III)inamide phosphate + GDP + H(+) [RHEA:15765]
Step 7 of 7: adenosylcobinamide-GDP ribazoletransferase (EC 2.7.8.26). Genes: cobS (EV189_1346, A0A4V2F4J9)
  alpha-ribazole 5'-phosphate + adenosylcob(III)inamide-GDP = adenosylcob(III)alamin 5'-phosphate + GMP + H(+) [RHEA:23560]
  alpha-ribazole + adenosylcob(III)inamide-GDP = adenosylcob(III)alamin + GMP + H(+) [RHEA:16049]

Not placed at a step:
Other members. Genes: EV189_1617 (A0A4Q7NRZ0), cobQ (EV189_1647, A0A4Q7NS16), EV189_1620 (A0A4Q7NSB9), EV189_1616 (A0A4Q7NSK6), EV189_1614 (A0A4Q7NSS6), cobD (EV189_1648, A0A4Q7NTY3)
